Arginine biosynthesis in Pradoshia D12

Genome GCF_008935075.1 (Bacilli); 12 of 12 orthologous groups present.

- ArgA, N-acetylglutamate synthase (COG1246; EC 2.3.1.1): F7984_RS06305 (WP_139891303.1, 153 aa), F7984_RS07775 (WP_140461323.1, 140 aa), F7984_RS18095 (WP_066109331.1, 144 aa)
- ArgJ, Glutamate N-acetyltransferase (ornithine transacetylase) (COG1364; EC 2.3.1.1;EC 2.3.1.35): F7984_RS04810 (WP_140461154.1, 408 aa)
- ArgB, N-acetylglutamate kinase (COG0548; EC 2.7.2.8): F7984_RS04815 (WP_139891437.1, 256 aa)
- ArgC, N-acetyl-gamma-glutamylphosphate reductase (COG0002; EC 1.2.1.38): F7984_RS04805 (WP_066101507.1, 345 aa)
- ArgD, Acetylornithine aminotransferase (COG0160; EC 2.6.1.11): F7984_RS09805 (WP_140461500.1, 432 aa)
- ArgD, Acetylornithine aminotransferase (COG4992; EC 2.6.1.11;EC 2.6.1.17): F7984_RS04820 (WP_139891436.1, 387 aa), F7984_RS16160 (WP_181162021.1, 400 aa)
- ArgE, Acetylornithine deacetylase (COG0624; EC 3.5.1.16): F7984_RS15545 (WP_066109114.1, 469 aa)
- CarA, Carbamoylphosphate synthase small subunit (COG0505; EC 6.3.5.5): F7984_RS06475 (WP_140461243.1, 362 aa)
- CarB, Carbamoylphosphate synthase large subunit (COG0458; EC 6.3.5.5): F7984_RS06480 (WP_140461244.1, 1070 aa)
- ArgF, Ornithine carbamoyltransferase (COG0078; EC 2.1.3.3): F7984_RS04825 (WP_140461155.1, 320 aa), F7984_RS16575 (WP_066106447.1, 336 aa)
- ArgG, Argininosuccinate synthase (COG0137; EC 6.3.4.5): F7984_RS15260 (WP_066108966.1, 402 aa)
- ArgH, Argininosuccinate lyase (COG0165; EC 4.3.2.1): F7984_RS15255 (WP_139892799.1, 457 aa)
